Nitrotoluene degradation in unclassified Sutterellaceae (metagenomic species pangenome msp_1958)
Subsystem of Gut microbiome atlas model msp_1958, a genome-scale metabolic model of unclassified Sutterellaceae (metagenomic species pangenome msp_1958). It holds 4 reactions.
The model file names no subsystems; reactions are grouped by the subsystem or pathway that their identifiers have in BiGG, VMH, KEGG or MetaCyc, so a group may be only a fragment of its pathway.

1. rxn07804, EC 1.-.-.-
   2 NADPH + 2 H+ + Trinitrotoluene -> H2O + 2 NADP + 4-Hydroxylamino-2,6-dinitrotoluene  (cytosol)

2. rxn07807, EC 1.-.-.-
   2 NADH + 2 H+ + Trinitrotoluene -> H2O + 2 NAD + 4-Hydroxylamino-2,6-dinitrotoluene  (cytosol)

3. acetyl-CoA:2,4-diamino-6-nitrotoluene N-acetyltransferase, EC 2.3.1.5
   Acetyl-CoA + 2,4-Diamino-6-nitrotoluene -> CoA + 4-Acetamido-2-amino-6-nitrotoluene  (cytosol)

4. rxn07832, EC 1.-.-.-
   2 NADH + 2 H+ + Trinitrotoluene <-> H2O + 2 NAD + 2-Hydroxylamino-4,6-dinitrotoluene  (cytosol)